EMBL GEMs Faecalicatena contorta 2789STDY5834876: Nitrogen metabolism
Organism: Faecalicatena contorta 2789STDY5834876
3 reactions and 1 gene.
The model file names no subsystems; reactions are grouped by the subsystem or pathway that their identifiers have in BiGG, VMH, KEGG or MetaCyc, so a group may be only a fragment of its pathway.

1. Carbamate kinase (CBMKr), EC 2.7.2.2
   ATP + CO2 + Ammonium <-> ADP + Carbamoyl phosphate + 2 H+  (cytosol)
   Genes: WP_050641336.1

2. Nitrite Reductase (Ubiquinole-8, periplasm) (NTRIR3pp)
   3 Ubiquinol-8 [cytosol] + 2 H+ [periplasm] + Nitrite [periplasm] -> 3 Ubiquinone-8 [cytosol] + 2 H2O [periplasm] + Ammonium [periplasm]

3. Nitrite Reductase (Menaquinole-8, periplasm) (NTRIR4pp)
   3 Menaquinol 8 [cytosol] + 2 H+ [periplasm] + Nitrite [periplasm] -> 3 Menaquinone 8 [cytosol] + 2 H2O [periplasm] + Ammonium [periplasm]